MapMan bin: Protein translocation > nucleus > nucleocytoplasmic transport > nuclear transport receptor activities > transport karyopherin (XPO5)
Species: Physcomitrium patens
Database: MapMan bin assignment (MapMan store resource 542)
Identifier: 23.5.2.1.11
Parent bin: Protein translocation > nucleus > nucleocytoplasmic transport > nuclear transport receptor activities

Genes assigned to this bin (2):
- pp3c11_26800v3.1
- pp3c7_3740v3.1
